Lipoprotein biosynthesis (signal peptide cleavage) in Nakamurella aerolata

Class: Protein modification. Proteins placed by automatic annotation (unreviewed entries).

Other members. Genes: lspA (HKD39_07015, A0A849A353), lspA (HKD39_02645, A0A849A4S1)
